Organism: Leptothrix cholodnii SP-6, genome GCF_000019785.1 (Betaproteobacteria); 12 of 18 orthologous groups of one pathway present.

- Glk, Glucokinase (COG0837; EC 2.7.1.2): LCHO_RS08460 (WP_012346719.1, 330 aa), LCHO_RS16600 (WP_012348335.1, 616 aa)
  D-glucose + ATP = D-glucose 6-phosphate + ADP + H(+)
- Pgi, Glucose-6-phosphate isomerase (COG0166; EC 5.3.1.9): LCHO_RS16875 (WP_012348390.1, 545 aa)
  alpha-D-glucose 6-phosphate = beta-D-fructose 6-phosphate
- PfkA, 6-phosphofructokinase, ATP- or PPi-dependent (COG0205; EC 2.7.1.11;EC 2.7.1.90): LCHO_RS00210 (WP_012345078.1, 404 aa), LCHO_RS19800 (WP_012348975.1, 362 aa)
  beta-D-fructose 6-phosphate + ATP = beta-D-fructose 1,6-bisphosphate + ADP + H(+); beta-D-fructose 6-phosphate + diphosphate = beta-D-fructose 1,6-bisphosphate + phosphate + H(+)
- RbsK, 6-phosphofructokinase, ribokinase family (COG0524; EC 2.7.1.11): LCHO_RS01950 (WP_012345423.1, 302 aa), LCHO_RS11115 (WP_012347246.1, 316 aa), LCHO_RS12370 (WP_012347498.1, 325 aa), LCHO_RS16520 (WP_012348319.1, 646 aa)
  beta-D-fructose 6-phosphate + ATP = beta-D-fructose 1,6-bisphosphate + ADP + H(+)
- Fba, Fructose bisphosphate aldolase, class II (COG0191; EC 4.1.2.13): LCHO_RS01820 (WP_012345398.1, 354 aa), LCHO_RS18670 (WP_012348752.1, 345 aa)
  beta-D-fructose 1,6-bisphosphate = D-glyceraldehyde 3-phosphate + dihydroxyacetone phosphate
- FbaB, Fructose bisphosphate aldolase, class IA (COG1830; EC 4.1.2.13): LCHO_RS04435 (WP_223210505.1, 258 aa)
  beta-D-fructose 1,6-bisphosphate = D-glyceraldehyde 3-phosphate + dihydroxyacetone phosphate
- TpiA, Triosephosphate isomerase (COG0149; EC 5.3.1.1): LCHO_RS07475 (WP_012346529.1, 248 aa)
  D-glyceraldehyde 3-phosphate = dihydroxyacetone phosphate
- GapA, Glyceraldehyde-3-phosphate dehydrogenase (COG0057; EC 1.2.1.12): LCHO_RS01105 (WP_012345258.1, 332 aa)
  D-glyceraldehyde 3-phosphate + phosphate + NAD(+) = (2R)-3-phospho-glyceroyl phosphate + NADH + H(+)
- Pgk, 3-phosphoglycerate kinase (COG0126; EC 2.7.2.3): LCHO_RS01790 (WP_012345392.1, 397 aa)
  (2R)-3-phosphoglycerate + ATP = (2R)-3-phospho-glyceroyl phosphate + ADP
- GpmA, Phosphoglycerate mutase, BPG-dependent (COG0588; EC 5.4.2.11): LCHO_RS17500 (WP_012348515.1, 247 aa)
  (2R)-2-phosphoglycerate = (2R)-3-phosphoglycerate
- Eno, Enolase (COG0148; EC 4.2.1.11): LCHO_RS05865 (WP_012346205.1, 427 aa)
  (2R)-2-phosphoglycerate = phosphoenolpyruvate + H2O
- PykF, Pyruvate kinase (COG0469; EC 2.7.1.40): LCHO_RS01815 (WP_012345397.1, 476 aa)
  pyruvate + ATP = phosphoenolpyruvate + ADP + H(+)
Not found in this genome: Hxk (COG5026), OxdD (COG2140), Pfk2 (COG4809), Fba1 (COG3588), GpmI (COG0696), ApgM (COG3635)

Pathway or system: Glycolysis.
